# Pentose and glucuronate interconversions - Haloarcula hispanica N601
KEGG pathway hhn00040
Organism: Haloarcula hispanica N601 (Prokaryotes > Archaea > Methanobacteriota > Haloarcula)
Projected from a reference pathway through KEGG orthologs, so not all of it need apply to this organism.
Class: Metabolism > Carbohydrate metabolism

Reactions:
UDP-glucose <=> UDP-glucuronate. UDP-glucose + H2O + 2 NAD+ <=> UDP-glucuronate + 2 NADH + 2 H+ (R00286, EC 1.1.1.22). Catalysed by UDPglucose 6-dehydrogenase: HISP_02530.
Xylitol <=> D-Xylulose. Xylitol + NAD+ <=> D-Xylulose + NADH + H+ (R01896, EC 1.1.1.14). Catalysed by L-iditol 2-dehydrogenase: HISP_18860, HISP_18905.
Pectin => Pectate. Pectin + n H2O <=> n Methanol + Pectate (R02362, EC 3.1.1.11). Catalysed by pectinesterase: HISP_06540.
L-Xylulose <=> L-Xylulose 1-phosphate. ATP + L-Xylulose <=> ADP + L-Xylulose 1-phosphate (R01902, EC 2.7.1.5). Catalysed by rhamnulokinase: HISP_18875.
D-Xylose => D-Xylonolactone. D-Xylose + NAD+ <=> D-Xylonolactone + NADH + H+ (R01429, EC 1.1.1.121, 1.1.1.175). Catalysed by D-xylose 1-dehydrogenase (NADP+, D-xylono-1,5-lactone-forming): HISP_01040.
2-Dehydro-3-deoxy-D-xylonate => 2,5-Dioxopentanoate. 2-Dehydro-3-deoxy-D-xylonate <=> 2,5-Dioxopentanoate + H2O (R09186, EC 4.2.1.141). Catalysed by 2-dehydro-3-deoxy-D-arabinonate dehydratase: HISP_09825.
2,5-Dioxopentanoate => 2-Oxoglutarate. 2,5-Dioxopentanoate + NADP+ + H2O <=> 2-Oxoglutarate + NADPH + H+ (R00264, EC 1.2.1.26). Catalysed by 2,5-dioxopentanoate dehydrogenase: HISP_01545.
D-Xylose => D-Xylonolactone. D-Xylose + NADP+ <=> D-Xylonolactone + NADPH + H+ (R01430, EC 1.1.1.179). Catalysed by D-xylose 1-dehydrogenase (NADP+, D-xylono-1,5-lactone-forming): HISP_01040.
D-Xylose => D-Xylono-1,4-lactone. D-Xylose + NADP+ <=> D-Xylono-1,4-lactone + NADPH + H+ (R12643, EC 1.1.1.424). Catalysed by D-xylose 1-dehydrogenase (NADP+, D-xylono-1,4-lactone-forming): HISP_01540, HISP_19955.
4-Deoxy-L-threo-hex-4-enopyranuronate <=> 5-Dehydro-4-deoxy-D-glucuronate (R13196, EC 4.2.99.25). Catalysed by unsaturated pyranuronate lyase: HISP_03315.
